Thiamine diphosphate biosynthesis in Klenkia taihuensis

Class: Cofactor biosynthesis. Proteins placed by automatic annotation (unreviewed entries).

Sub-pathway: 4-amino-2-methyl-5-diphosphomethylpyrimidine from 5-amino-1-(5-phospho-D-ribosyl)imidazole
Step 2 of 3: hydroxymethylpyrimidine kinase (EC 2.7.1.49); phosphooxymethylpyrimidine kinase (EC 2.7.4.7). Genes: SAMN05661030_0247 (A0A1I1GZD8)
  4-amino-5-hydroxymethyl-2-methylpyrimidine + ATP = 4-amino-2-methyl-5-(phosphooxymethyl)pyrimidine + ADP + H(+) [RHEA:23096]
  4-amino-2-methyl-5-(phosphooxymethyl)pyrimidine + ATP = 4-amino-2-methyl-5-(diphosphooxymethyl)pyrimidine + ADP [RHEA:19893]

Sub-pathway: 4-methyl-5-(2-phosphoethyl)-thiazole from 5-(2-hydroxyethyl)-4-methylthiazole
Step 1 of 1: hydroxyethylthiazole kinase (EC 2.7.1.50). Genes: thiM (SAMN05661030_0249, A0A1I1H1N1)
  5-(2-hydroxyethyl)-4-methylthiazole + ATP = 4-methyl-5-(2-phosphooxyethyl)-thiazole + ADP + H(+) [RHEA:24212]

Sub-pathway: thiamine phosphate from 4-amino-2-methyl-5-diphosphomethylpyrimidine and 4-methyl-5-(2-phosphoethyl)-thiazole
Step 1 of 1: thiamine phosphate synthase (EC 2.5.1.3). Genes: thiE (SAMN05661030_0248, A0A1I1GUC4)
  2-[(2R,5Z)-2-carboxy-4-methylthiazol-5(2H)-ylidene]ethyl phosphate + 4-amino-2-methyl-5-(diphosphooxymethyl)pyrimidine + 2 H(+) = thiamine phosphate + CO2 + diphosphate [RHEA:47844]
  4-methyl-5-(2-phosphooxyethyl)-thiazole + 4-amino-2-methyl-5-(diphosphooxymethyl)pyrimidine + H(+) = thiamine phosphate + diphosphate [RHEA:22328]
  2-(2-carboxy-4-methylthiazol-5-yl)ethyl phosphate + 4-amino-2-methyl-5-(diphosphooxymethyl)pyrimidine + 2 H(+) = thiamine phosphate + CO2 + diphosphate [RHEA:47848]

Sub-pathway: thiamine diphosphate from thiamine phosphate
Step 1 of 1: thiamine-phosphate kinase (EC 2.7.4.16). Genes: thiL (SAMN05661030_1485, A0A1I1KPK9)
  thiamine phosphate + ATP = thiamine diphosphate + ADP [RHEA:15913]
